Organism: Arabidopsis lyrata
Source: AlyrataCyc enzyme list, placed on PMN pathways by enzyme name (computationally predicted pathway/genome database)

Reaction steps:
1. L-glutamate + H+ => 4-aminobutanoate + CO2 (EC 4.1.1.15)
   enzyme: glutamate decarboxylase A, encoded by AL3G30910, AL2G23550, AL5G11200, AL5G11210, AL6G28400
2. 4-aminobutanoate + 2-oxoglutarate => succinate semialdehyde + L-glutamate (EC 2.6.1.19)
   enzyme: 4-aminobutyrate aminotransferase, encoded by AL3G36410
3. H+ + NADPH + succinate semialdehyde => NADP+ + 4-hydroxybutanoate (EC 1.1.1)
   enzyme: succinate semialdehyde reductase (NADPH), encoded by AL3G41700, AL8G40740
4. 4-aminobutanoate + pyruvate => succinate semialdehyde + L-alanine (EC 2.6.1.96)
   enzyme: gamma aminobutyrate transaminase, encoded by AL3G36410
   follows step 1
5. succinate semialdehyde + H2O + NAD+ => succinate + NADH + 2 H+ (EC 1.2.1.24)
   enzyme: succinate semialdehyde dehydrogenase (NAD+), encoded by AL2G40050
   follows step 2

Genes (9): AL3G30910, AL2G23550, AL5G11200, AL5G11210, AL6G28400, AL3G36410, AL3G41700, AL8G40740, AL2G40050

Pathway name: L-glutamate degradation IV

Identifier: PWY-4321
Synonyms: GABA shunt; 4-aminobutyrate shunt; γ-aminobutyrate shunt
Pathway class: L-glutamate Degradation
Evidence in the reference record: computational

Summary (from the reference record of this pathway):
4-aminobutanoate (GABA) is the major inhibitory neurotransmitter in the mammalian brain. Recent findings suggest that GABA has a role as a signal molecule in plants as well [PMID 15003233]. In both animals and plants GABA is produced by the cytosolic enzyme glutamate decarboxylase. GABA is degraded to succinate by the enzymes γ-aminobutyrate transaminase and NAD-dependent succinate semialdehyde dehydrogenase. The transamination of (GABA) with 2-oxoglutarate to form succinate semialdehyde was first discovered in mammalian brain [PMID 13044808]. The action of these three enzymes combined defines a short pathway known as the GABA shunt, since it channels glutamate into the the TCA cycle I (prokaryotic) bypassing two steps of that cycle. This eukaryotic pathway starts at the cytosol, where GABA is formed from glutamate. GABA then enters the mytochondrion, where the other two enzymes operate [PMID 15003233]. An alternative route of converting succinic semialdehyde is via the cytosolic enzyme γ-hydroxybutyrate dehydrogenase. The role of the alternative product 4-hydroxybutyrate in plants is unclear. While mammals only have 2-oxoglutarate-dependent GABA-transaminase (see GABA shunt), both 2-oxoglutarate-dependent and pyruvate-dependent GABA-transaminase activities have been detected in crude plant extracts. The physiological roles and significance of this pathway include: 1) Assimilates carbons from glutamate to succinate which then enters the TCA cycle and thus functions as part of the mechanism plants use to maintain the carbon-nitrogen balance; 2) Protects plants from oxidative stress by providing the mitochondrial respiratory chain with NADH and succinate, generated in the succinic semialdehyde dehydrogenase reaction; 3) Glutamate decarboxylase (GAD) is activated by acidic pH, and that the reaction catalyzed by GAD removes protons suggesting the pathway may also regulate the cytosolic pH balance; 4) The intermediate metabolite γ-aminobutyrate (GABA) is speculated to function as a nitrogen storage form, a deterrent of plant pathogen, an osmo-regulator, and a plant signal molecule involved in pollen tube growth. For a comprehensive review see [PMID 15003233].
